Methylglyoxal degradation in Acidomonas methanolica NBRC 104435

Class: Secondary metabolite metabolism. Proteins placed by automatic annotation (unreviewed entries).

Sub-pathway: (R)-lactate from methylglyoxal
Step 1 of 2: lactoylglutathione lyase (EC 4.4.1.5). Genes: Amme_002_027 (A0A023D0I9)
  (R)-S-lactoylglutathione = methylglyoxal + glutathione [RHEA:19069]
Step 2 of 2: hydroxyacylglutathione hydrolase (EC 3.1.2.6). Genes: gloB (Amme_013_026, A0A023D1P1)
  an S-(2-hydroxyacyl)glutathione + H2O = a 2-hydroxy carboxylate + glutathione + H(+) [RHEA:21864]
